Pathway: Chlorocyclohexane and chlorobenzene degradation - Billgrantia antri
KEGG pathway hsv00361
Organism: Billgrantia antri (Prokaryotes > Bacteria > other Gammaproteobacteria > Billgrantia)
The steps and any description are KEGG's general ones. This genome's genes are matched to them by orthology.
Class: Metabolism > Xenobiotics biodegradation and metabolism

Reactions
  Chloroacetic acid => Glycolate. Chloroacetic acid + H2O <=> Glycolate + Hydrochloric acid (R05287, EC 3.8.1.2). Catalysed by 2-haloacid dehalogenase: HNO53_16270.
  4-Chlorocatechol => 3-Chloro-cis,cis-muconate. 4-Chlorocatechol + Oxygen <=> 3-Chloro-cis,cis-muconate (R04258, EC 1.13.11.1). Catalysed by catechol 1,2-dioxygenase: catA (HNO53_19095).
  3-Chloro-cis,cis-muconate => Protoanemonin. 3-Chloro-cis,cis-muconate <=> Protoanemonin + Hydrochloric acid + CO2 (R05390, EC 5.5.1.1). Catalysed by muconate cycloisomerase: HNO53_19105.
  Tetrachlorocatechol => Tetrachloro-cis,cis-muconate. Tetrachlorocatechol + Oxygen <=> Tetrachloro-cis,cis-muconate (R09134, EC 1.13.11.1). Catalysed by catechol 1,2-dioxygenase: catA.
